Starch and sucrose metabolism - Neisseria cinerea
KEGG pathway ncz00500
Organism: Neisseria cinerea (Prokaryotes > Bacteria > Betaproteobacteria > Neisseria)
The steps and any description are KEGG's general ones. This genome's genes are matched to them by orthology.
Class: Metabolism > Carbohydrate metabolism

## Reactions
  D-Glucose 1-phosphate => UDP-glucose. UTP + D-Glucose 1-phosphate <=> Diphosphate + UDP-glucose (R00289, EC 2.7.7.9). Catalysed by UTP--glucose-1-phosphate uridylyltransferase: galU (NCTC10294_00285).
  D-Glucose 1-phosphate <=> D-Glucose 6-phosphate (R08639, EC 5.4.2.2). Catalysed by phosphomannomutase / phosphoglucomutase: algC (NCTC10294_00435).
  D-Glucose => D-Glucose 6-phosphate. ATP + D-Glucose <=> ADP + D-Glucose 6-phosphate (R00299, EC 2.7.1.2). Catalysed by glucokinase: glk (NCTC10294_00839).
  D-Glucose 6-phosphate <=> D-Fructose 6-phosphate (R00771, EC 5.3.1.9). Catalysed by glucose-6-phosphate isomerase: pgi2 (NCTC10294_00047).
